# Gh1
Organism: Mus musculus (translated from human by orthology)
Modification: phosphorylation
Evidence: text mining, prediction, high-throughput screens or automatic expansion of pathway diagrams; not curated as such by hand; the effect may be indirect
Protein name: Somatotropin

Proteins and sites reported downstream:
Acly: Ser455 [REACH; PMID 22570334]
Akt1s1: Ser184 [REACH; PMID 22570334]; Thr247 [REACH; PMID 22570334]
Cebpb: Thr188 [BEL-Large-Corpus; PMID 12213825]
Egfr: Tyr871 [REACH, Sparser; PMID 20032199]; Tyr1018 [REACH, Sparser; PMID 20032199]; Tyr1092 [REACH, Sparser; PMID 20032199]; Tyr1197 [REACH; PMID 20032199]
Gsk3b: Ser9 [REACH; PMID 22493717]
Jak2: Ser523 [RLIMS-P; PMID 16705159]
Nf2: Ser518 [REACH; PMID 28586101]
Pparg: Ser273 [REACH; PMID 30325658]
Rptor: Ser863 [REACH; PMID 22570334]
Stat5b: Ser730 [REACH, Sparser; PMID 24489959]